A KEGG organism pathway
Organism: Treponema rectale (Prokaryotes > Bacteria > Spirochaetota > Treponema)
The steps and any description are KEGG's general ones. This genome's genes are matched to them by orthology.

[Genes]
DYE49_07700: DNA mismatch repair protein MutS [K03555]
mutL (DYE49_06750): DNA mismatch repair endonuclease MutL [K03572]
DYE49_03810: hypothetical protein [K03573]
DYE49_02870: hypothetical protein [K03657; EC 5.6.2.4]
DYE49_04930: AAA family ATPase [K03657; EC 5.6.2.4]
xseA (DYE49_04205): exodeoxyribonuclease VII large subunit [K03601; EC 3.1.11.6]
xseA (DYE49_06740): exodeoxyribonuclease VII large subunit [K03601; EC 3.1.11.6]
DYE49_04210: hypothetical protein [K03602; EC 3.1.11.6]
xseB (DYE49_06745): exodeoxyribonuclease VII small subunit [K03602; EC 3.1.11.6]
DYE49_04475: hypothetical protein [K07462; EC 3.1.-.-]
recJ (DYE49_04970): single-stranded-DNA-specific exonuclease RecJ [K07462; EC 3.1.-.-]
ssb (DYE49_05460): single-stranded DNA-binding protein [K03111]
DYE49_01860: PolC-type DNA polymerase III [K03763; EC 2.7.7.7]
DYE49_06230: DNA polymerase III [K02343; EC 2.7.7.7]
dnaX (DYE49_10840): DNA polymerase III subunit gamma/tau [K02343; EC 2.7.7.7]
holA (DYE49_03140): DNA polymerase III subunit delta [K02340; EC 2.7.7.7]
holA (DYE49_10690): DNA polymerase III subunit delta [K02340; EC 2.7.7.7]
DYE49_07585: hypothetical protein [K02342; EC 2.7.7.7]
DYE49_02875: NAD-dependent DNA ligase LigA [K01972; EC 6.5.1.2]
ligA (DYE49_04960): DNA ligase (NAD(+)) LigA [K01972; EC 6.5.1.2]

Name of this pathway: Mismatch repair - Treponema rectale
KEGG pathway trc03430
Class: Genetic Information Processing > Replication and repair
